O-Antigen nucleotide sugar biosynthesis - Streptomyces lunaelactis
KEGG pathway slk00541
Organism: Streptomyces lunaelactis (Prokaryotes > Bacteria > Actinomycetota > Streptomyces)
Projected from a reference pathway through KEGG orthologs, so not all of it need apply to this organism.
Class: Metabolism > Glycan biosynthesis and metabolism

dTDP-L-Rha biosynthesis, Glc-1P => dTDP-L-Rha (module M00793, complete in this genome):
Step 1: D-Glucose 1-phosphate => dTDP-glucose. dTTP + D-Glucose 1-phosphate <=> Diphosphate + dTDP-glucose (R02328, EC 2.7.7.24). Catalysed by glucose-1-phosphate thymidylyltransferase: rfbA (SLUN_13770), rfbA (SLUN_25335).
Step 2: dTDP-glucose => dTDP-4-oxo-6-deoxy-D-glucose. dTDP-glucose <=> dTDP-4-oxo-6-deoxy-D-glucose + H2O (R06513, EC 4.2.1.46). Catalysed by dTDP-glucose 4,6-dehydratase: rfbB (SLUN_13745), rfbB (SLUN_25320).
Step 3: dTDP-4-oxo-6-deoxy-D-glucose <=> dTDP-4-dehydro-beta-L-rhamnose (R06514, EC 5.1.3.13). Catalysed by dTDP-4-dehydrorhamnose 3,5-epimerase: rfbC (SLUN_13735), SLUN_25330, SLUN_34480.
Step 4: dTDP-4-dehydro-beta-L-rhamnose => dTDP-L-rhamnose. dTDP-L-rhamnose + NADP+ <=> dTDP-4-dehydro-beta-L-rhamnose + NADPH + H+ (R02777, EC 1.1.1.133). Catalysed by dTDP-4-dehydrorhamnose reductase: rfbD (SLUN_13740), rfbD (SLUN_25315).

Further reactions:
UDP-glucose => UDP-glucuronate. UDP-glucose + H2O + 2 NAD+ <=> UDP-glucuronate + 2 NADH + 2 H+ (R00286, EC 1.1.1.22). Catalysed by UDPglucose 6-dehydrogenase: SLUN_15595.
N-Acetyl-D-mannosamine 6-phosphate <=> N-Acetylneuraminate 9-phosphate. N-Acetylneuraminate 9-phosphate + Orthophosphate <=> N-Acetyl-D-mannosamine 6-phosphate + Phosphoenolpyruvate + H2O (R04435, EC 2.5.1.56). Catalysed by N-acetylneuraminate synthase: SLUN_24770.
D-Glucose 1-phosphate <=> CDP-glucose. CTP + D-Glucose 1-phosphate <=> Diphosphate + CDP-glucose (R00956, EC 2.7.7.33). Catalysed by glucose-1-phosphate cytidylyltransferase: SLUN_34515.
UDP-N-acetyl-alpha-D-glucosamine => UDP-N-acetyl-2-amino-2-deoxy-D-glucuronate. UDP-N-acetyl-alpha-D-glucosamine + 2 NAD+ + H2O <=> UDP-N-acetyl-2-amino-2-deoxy-D-glucuronate + 2 NADH + 2 H+ (R00421, EC 1.1.1.136). Catalysed by UDP-N-acetyl-D-glucosamine dehydrogenase: SLUN_24260.
UDP-2-acetamido-3-amino-2,3-dideoxy-alpha-D-glucuronate => UDP-2,3-diacetamido-2,3-dideoxy-alpha-D-glucuronate. Acetyl-CoA + UDP-2-acetamido-3-amino-2,3-dideoxy-alpha-D-glucuronate <=> CoA + UDP-2,3-diacetamido-2,3-dideoxy-alpha-D-glucuronate (R10100, EC 2.3.1.201). Catalysed by UDP-2-acetamido-3-amino-2,3-dideoxy-glucuronate N-acetyltransferase: SLUN_13160.
N-Acetyl-D-mannosamine => N-Acetylneuraminate. N-Acetylneuraminate + Orthophosphate <=> N-Acetyl-D-mannosamine + Phosphoenolpyruvate + H2O (R01804, EC 2.5.1.56). Catalysed by N-acetylneuraminate synthase: SLUN_24770.
D-Mannose 1-phosphate <=> GDP-mannose. GTP + D-Mannose 1-phosphate <=> Diphosphate + GDP-mannose (R00885, EC 2.7.7.13). Catalysed by mannose-1-phosphate guanylyltransferase: SLUN_15515; mannose-1-phosphate guanylyltransferase / phosphomannomutase: SLUN_06110.
D-Glucose 1-phosphate <=> UDP-glucose. UTP + D-Glucose 1-phosphate <=> Diphosphate + UDP-glucose (R00289, EC 2.7.7.9). Catalysed by UTP--glucose-1-phosphate uridylyltransferase: galU (SLUN_16415).
N-Acetyl-alpha-D-glucosamine 1-phosphate => UDP-N-acetyl-alpha-D-glucosamine. UTP + N-Acetyl-alpha-D-glucosamine 1-phosphate <=> Diphosphate + UDP-N-acetyl-alpha-D-glucosamine (R00416, EC 2.7.7.23). Catalysed by bifunctional UDP-N-acetylglucosamine pyrophosphorylase / glucosamine-1-phosphate N-acetyltransferase: glmU (SLUN_16110).

Modules complete in this genome:
dTDP-L-Rha biosynthesis, Glc-1P => dTDP-L-Rha (M00793)
